Ubiquinone biosynthesis in Allobosea caraganae

Class: Cofactor biosynthesis. Proteins placed by automatic annotation (unreviewed entries).

Member: 4-hydroxybenzoate polyprenyltransferase (EC 2.5.1.39). Genes: ubiA (DWE98_16065, A0A370L491)
  all-trans-octaprenyl diphosphate + 4-hydroxybenzoate = 4-hydroxy-3-(all-trans-octaprenyl)benzoate + diphosphate [RHEA:27782]
Member: 2-methoxy-6-polyprenyl-1,4-benzoquinol methylase (EC 2.1.1.201); demethylmenaquinone methyltransferase (EC 2.1.1.163). Genes: ubiE (DWE98_07895, A0A370L913)
  a 2-methoxy-6-(all-trans-polyprenyl)benzene-1,4-diol + S-adenosyl-L-methionine = a 5-methoxy-2-methyl-3-(all-trans-polyprenyl)benzene-1,4-diol + S-adenosyl-L-homocysteine + H(+) [RHEA:28286]
  a 2-demethylmenaquinol + S-adenosyl-L-methionine = a menaquinol + S-adenosyl-L-homocysteine + H(+) [RHEA:42640]
Member: 3-demethylubiquinol 3-O-methyltransferase (EC 2.1.1.64); 2-polyprenyl-6-hydroxyphenol methylase (EC 2.1.1.222). Genes: ubiG (DWE98_13555, A0A370L6L7)
  a 3-demethylubiquinol + S-adenosyl-L-methionine = a ubiquinol + S-adenosyl-L-homocysteine + H(+) [RHEA:44380]
  a 3-(all-trans-polyprenyl)benzene-1,2-diol + S-adenosyl-L-methionine = a 2-methoxy-6-(all-trans-polyprenyl)phenol + S-adenosyl-L-homocysteine + H(+) [RHEA:31411]
Other members. Genes: DWE98_23785 (A0A370L014), DWE98_15120 (A0A370L5D0), ubiB (DWE98_07905, A0A370L919)
